Valine, leucine, and isoleucine metabolism in Desulfovibrio alaskensis G20
Subsystem of EMBL GEMs Desulfovibrio alaskensis G20, a genome-scale metabolic model of Desulfovibrio alaskensis G20. It holds 16 reactions and 16 genes.
The model file names no subsystems; reactions are grouped by the subsystem or pathway that their identifiers have in BiGG, VMH, KEGG or MetaCyc, so a group may be only a fragment of its pathway.

1. Acetolactate synthase (ACLS), EC 2.2.1.6
   H+ + 2 Pyruvate => (S)-2-Acetolactate + CO2  (cytosol)
   Genes: (WP_011366534.1 and WP_011366535.1) or (WP_011367989.1 and WP_011368062.1) or (WP_011368061.1 and WP_011368062.1) or (WP_011368062.1 and WP_011368882.1)

2. Ketol-acid reductoisomerase (2,3-dihydroxy-3-methylbutanoate) (KARA1), EC 1.1.1.86
   (R)-2,3-Dihydroxy-3-methylbutanoate + Nicotinamide adenine dinucleotide phosphate <=> (S)-2-Acetolactate + H+ + Nicotinamide adenine dinucleotide phosphate - reduced  (cytosol)
   Genes: WP_011368060.1

3. Dihydroxy-acid dehydratase (2,3-dihydroxy-3-methylbutanoate) (DHAD1), EC 4.2.1.9
   (R)-2,3-Dihydroxy-3-methylbutanoate => 3-Methyl-2-oxobutanoate + H2O  (cytosol)
   Genes: WP_011366291.1

4. 2-isopropylmalate synthase (IPPS), EC 2.3.3.13
   3-Methyl-2-oxobutanoate + Acetyl-CoA + H2O => 3-Carboxy-3-hydroxy-4-methylpentanoate + Coenzyme A + H+  (cytosol)
   Genes: WP_011367951.1 or WP_011368963.1

5. 2-isopropylmalate hydratase (IPPMIb), EC 4.2.1.33
   2-Isopropylmaleate + H2O <=> 3-Carboxy-3-hydroxy-4-methylpentanoate  (cytosol)
   Genes: WP_011368964.1 and WP_011368965.1

6. Valine transaminase (VALTA), EC 2.6.1.6
   2-Oxoglutarate + L-Valine <=> 3-Methyl-2-oxobutanoate + L-Glutamate  (cytosol)
   Genes: WP_011366252.1 or WP_011366404.1

7. Isoleucine transaminase (ILETA), EC 2.6.1.42
   2-Oxoglutarate + L-Isoleucine <=> (S)-3-Methyl-2-oxopentanoate + L-Glutamate  (cytosol)
   Genes: WP_011366252.1 or WP_011366404.1

8. Leucine transaminase (LEUTA), EC 2.6.1.67
   2-Oxoglutarate + L-Leucine <=> 4-Methyl-2-oxopentanoate + L-Glutamate  (cytosol)
   Genes: WP_011366404.1

9. Leucine transaminase (irreversible) (LEUTAi), EC 2.6.1.67
   4-Methyl-2-oxopentanoate + L-Glutamate => 2-Oxoglutarate + L-Leucine  (cytosol)
   Genes: WP_011366252.1

10. 3-isopropylmalate dehydrogenase (IPMD), EC 1.1.1.85
   3-Carboxy-2-hydroxy-4-methylpentanoate + Nicotinamide adenine dinucleotide => 3-Carboxy-4-methyl-2-oxopentanoate + H+ + Nicotinamide adenine dinucleotide - reduced  (cytosol)
   Genes: WP_011368967.1

11. 2-Oxo-4-methyl-3-carboxypentanoate decarboxylation (OMCDC), EC 1.1.1.85
   3-Carboxy-4-methyl-2-oxopentanoate + H+ => 4-Methyl-2-oxopentanoate + CO2  (cytosol)
   Genes: none (spontaneous)

12. 3-isopropylmalate dehydratase (IPPMIa), EC 4.2.1.33
   3-Carboxy-2-hydroxy-4-methylpentanoate <=> 2-Isopropylmaleate + H2O  (cytosol)
   Genes: WP_011368964.1 and WP_011368965.1

13. L-threonine deaminase (THRD_L), EC 4.3.1.19
   L-Threonine => 2-Oxobutanoate + Ammonium  (cytosol)
   Genes: WP_011368864.1

14. 2-aceto-2-hydroxybutanoate synthase (ACHBS), EC 2.2.1.6
   2-Oxobutanoate + H+ + Pyruvate => (S)-2-Aceto-2-hydroxybutanoate + CO2  (cytosol)
   Genes: (WP_011366534.1 and WP_011366535.1) or (WP_011367989.1 and WP_011368062.1) or (WP_011368061.1 and WP_011368062.1) or (WP_011368062.1 and WP_011368882.1)

15. Ketol-acid reductoisomerase (2-Acetolactate) (KARA2), EC 1.1.1.86
   (S)-2-Aceto-2-hydroxybutanoate + H+ + Nicotinamide adenine dinucleotide phosphate - reduced <=> (R)-2,3-Dihydroxy-3-methylpentanoate + Nicotinamide adenine dinucleotide phosphate  (cytosol)
   Genes: WP_011368060.1

16. Dihydroxy-acid dehydratase (2,3-dihydroxy-3-methylpentanoate) (DHAD2), EC 4.2.1.9
   (R)-2,3-Dihydroxy-3-methylpentanoate => (S)-3-Methyl-2-oxopentanoate + H2O  (cytosol)
   Genes: WP_011366291.1